# Protein homeostasis > ubiquitin-proteasome system > ubiquitin-fold protein conjugation > ubiquitin conjugation (ubiquitylation) > polyubiquitination > Ubc13-Uev1 conjugating E2 complex > component Ubc13

Organism: Glycine max
Source: MapMan bin assignment (MapMan store resource 533)

Genes assigned to this bin (4):
LOC100305813, LOC100499900, LOC100500474, LOC100782328

Identifier: 19.2.2.1.5.1.1
Parent bin: Protein homeostasis > ubiquitin-proteasome system > ubiquitin-fold protein conjugation > ubiquitin conjugation (ubiquitylation) > polyubiquitination > Ubc13-Uev1 conjugating E2 complex
